MapMan bin: Protein modification > lipidation > glycophosphatidylinositol (GPI) anchor addition > GPI pre-assembly > mannosyltransferase-II (PIG-V)
Species: Tarenaya hassleriana
Database: MapMan bin assignment (PLAZA 5.0)
Identifier: 18.3.4.1.4
Parent bin: Protein modification > lipidation > glycophosphatidylinositol (GPI) anchor addition > GPI pre-assembly

Genes assigned to this bin (1):
- THA.LOC104811063
